Cell cycle organisation > mitosis and meiosis > metaphase to anaphase transition
Saccharum spontaneum, MapMan bin assignment (PLAZA 5.0)

Identifier: 13.3.3
Parent bin: Cell cycle organisation > mitosis and meiosis
Child terms with annotated genes: Cell cycle organisation > mitosis and meiosis > metaphase to anaphase transition > Anaphase-Promoting Complex/Cyclosome (APC/C)-dependent ubiquitination (49)

Cell cycle organisation > mitosis and meiosis > metaphase to anaphase transition > Anaphase-Promoting Complex/Cyclosome (APC/C)-dependent ubiquitination (49):
Sspon.03G0016760-2C Sspon.07G0032720-1P Sspon.03G0034870-1B Sspon.05G0004010-1A Sspon.04G0009440-2D Sspon.03G0016760-3D Sspon.05G0009210-3C Sspon.04G0006940-2B Sspon.08G0002030-2B Sspon.03G0025700-1B Sspon.04G0005620-2B Sspon.03G0016760-1A Sspon.04G0012760-1T Sspon.01G0033330-2D Sspon.04G0012760-3C Sspon.07G0032720-1C Sspon.04G0005620-3D Sspon.04G0002030-1A Sspon.04G0012760-2B Sspon.08G0002030-1T Sspon.08G0002030-1P Sspon.01G0036740-2D Sspon.04G0012760-1A Sspon.01G0033330-1P Sspon.05G0004010-2C
Sspon.07G0032720-2D Sspon.04G0006930-3D Sspon.07G0002920-3D Sspon.01G0036740-1B Sspon.05G0004010-3D Sspon.08G0002030-3D Sspon.03G0001170-2B Sspon.03G0025700-2C Sspon.05G0009210-2B Sspon.04G0009440-1A Sspon.07G0002920-1A Sspon.06G0020330-3D Sspon.01G0001360-1A Sspon.05G0009210-1A Sspon.06G0020330-1B Sspon.01G0058150-1D Sspon.01G0033330-1A Sspon.03G0001170-1A Sspon.07G0002920-2C Sspon.06G0020330-2C Sspon.01G0001360-2C Sspon.04G0002030-2D Sspon.03G0038390-1C Sspon.08G0002030-1A
